Caprolactam degradation - Knoellia sp. S7-12
KEGG pathway kno00930
Organism: Knoellia sp. S7-12 (Prokaryotes > Bacteria > Actinomycetota > Knoellia)
Projected from a reference pathway through KEGG orthologs, so not all of it need apply to this organism.
Only part of this genome's gene assignments is listed here.
Class: Metabolism > Xenobiotics biodegradation and metabolism

Reactions
- 5-Carboxy-2-pentenoyl-CoA => (3S)-3-Hydroxyadipyl-CoA. 5-Carboxy-2-pentenoyl-CoA + H2O <=> (3S)-3-Hydroxyadipyl-CoA (R06942, EC 4.2.1.17). Catalysed by 3-hydroxyacyl-CoA dehydrogenase / enoyl-CoA hydratase / 3-hydroxybutyryl-CoA epimerase: V6K52_02165.
- (3S)-3-Hydroxyadipyl-CoA => 3-Oxoadipyl-CoA. (3S)-3-Hydroxyadipyl-CoA + NAD+ <=> 3-Oxoadipyl-CoA + NADH + H+ (R06941, EC 1.1.1.35). Catalysed by 3-hydroxyacyl-CoA dehydrogenase / enoyl-CoA hydratase / 3-hydroxybutyryl-CoA epimerase: V6K52_02165.
